Tetrahydrofolate interconversion in Ancylomarina euxina

Class: One-carbon metabolism. Proteins placed by automatic annotation (unreviewed entries).

Member: glycine hydroxymethyltransferase (EC 2.1.2.1). Genes: glyA (DWB61_05225, A0A425Y5K0)
  (6R)-5,10-methylene-5,6,7,8-tetrahydrofolate + glycine + H2O = (6S)-5,6,7,8-tetrahydrofolate + L-serine [RHEA:15481]
Member: methylenetetrahydrofolate reductase (NADH) (EC 1.5.1.54); methylenetetrahydrofolate reductase [NAD(P)H] (EC 1.5.1.20). Genes: DWB61_06755 (A0A425Y2V8)
  (6S)-5-methyl-5,6,7,8-tetrahydrofolate + NAD(+) = (6R)-5,10-methylene-5,6,7,8-tetrahydrofolate + NADH + H(+) [RHEA:19821]
Member: methylenetetrahydrofolate dehydrogenase (NADP(+)) (EC 1.5.1.5); methenyltetrahydrofolate cyclohydrolase (EC 3.5.4.9). Genes: folD (DWB61_15630, A0A425XXE8)
  (6R)-5,10-methylene-5,6,7,8-tetrahydrofolate + NADP(+) = (6R)-5,10-methenyltetrahydrofolate + NADPH [RHEA:22812]
  (6R)-5,10-methenyltetrahydrofolate + H2O = (6R)-10-formyltetrahydrofolate + H(+) [RHEA:23700]
